Organism: Galdieria sulphuraria
Source: MapMan bin assignment (Mercator4 X4, Ensembl Plants 39)

Genes assigned to this bin (1):
- Gasu_54430 (DNA mismatch repair protein MutS)

MapMan bin: Cell cycle > mitosis and meiosis > meiotic recombination > meiotic crossover > class I interference-sensitive crossover pathway > MSH4-MSH5 Holliday junction stabilizing heterodimer > MSH5 component
Identifier: 13.3.6.5.1.2.2
Parent bin: Cell cycle > mitosis and meiosis > meiotic recombination > meiotic crossover > class I interference-sensitive crossover pathway > MSH4-MSH5 Holliday junction stabilizing heterodimer
